# Monobactam biosynthesis - Frankia alni
KEGG pathway fal00261
Organism: Frankia alni (Prokaryotes > Bacteria > Actinomycetota > Frankia)
Projected from a reference pathway through KEGG orthologs, so not all of it need apply to this organism.
Class: Metabolism > Biosynthesis of other secondary metabolites

Monobactams are beta-lactam antibiotics containing a monocyclic beta-lactam nucleus, which is structurally different from penicillin and cephalosporin core structures with another fused ring. This diagram shows biosynthesis of nocardicin A, a naturally occurring monobactam, via the pentapeptide formed by condensation of L-4-hydroxyphenylglycine (L-pHPG), L-arginine and L-serine. Other naturally occurring monobactams are also shown but the biosynthetic pathway is not yet fully characterized. Sulfazecin and other 3-aminomonobactamic acid derivatives are derived from serine or threonine, and tabtoxinine-beta-lactam is a phytotoxin. Aztreonam, a synthetic monobactam originally isolated as SQ 26,180 from Chromobacterium violaceum, is the first clinically used monobactam.

Reactions:
  L-4-Hydroxyphenylglycine + L-Arginine + L-Serine => Nocardicin G. 5 ATP + 3 L-4-Hydroxyphenylglycine + L-Arginine + L-Serine + H2O <=> 5 AMP + 5 Diphosphate + Nocardicin G + L-4-Hydroxyphenylglycyl-L-arginine (R10880). Catalysed by MbtH protein: FRAAL2540, FRAAL4161.
  L-Aspartate => 4-Phospho-L-aspartate. ATP + L-Aspartate <=> ADP + 4-Phospho-L-aspartate (R00480, EC 2.7.2.4). Catalysed by aspartate kinase: ask (FRAAL0605), FRAAL2411.
  Sulfate => Adenylyl sulfate. ATP + Sulfate <=> Diphosphate + Adenylyl sulfate (R00529, EC 2.7.7.4). Catalysed by sulfate adenylyltransferase subunit 1: cysN (FRAAL2109); sulfate adenylyltransferase subunit 2: cysD (FRAAL2108); sulfate adenylyltransferase: cysC (FRAAL2106).
  Pyruvate + L-Aspartate 4-semialdehyde => (2S,4S)-4-Hydroxy-2,3,4,5-tetrahydrodipicolinate. L-Aspartate 4-semialdehyde + Pyruvate <=> (2S,4S)-4-Hydroxy-2,3,4,5-tetrahydrodipicolinate + H2O (R10147, EC 4.3.3.7). Catalysed by 4-hydroxy-tetrahydrodipicolinate synthase: dapA (FRAAL5738).
  (2S,4S)-4-Hydroxy-2,3,4,5-tetrahydrodipicolinate => 2,3,4,5-Tetrahydrodipicolinate. 2,3,4,5-Tetrahydrodipicolinate + NAD+ + H2O <=> (2S,4S)-4-Hydroxy-2,3,4,5-tetrahydrodipicolinate + NADH + H+ (R04198, EC 1.17.1.8). Catalysed by 4-hydroxy-tetrahydrodipicolinate reductase: dapB (FRAAL5751).
  (2S,4S)-4-Hydroxy-2,3,4,5-tetrahydrodipicolinate => 2,3,4,5-Tetrahydrodipicolinate. 2,3,4,5-Tetrahydrodipicolinate + NADP+ + H2O <=> (2S,4S)-4-Hydroxy-2,3,4,5-tetrahydrodipicolinate + NADPH + H+ (R04199, EC 1.17.1.8). Catalysed by 4-hydroxy-tetrahydrodipicolinate reductase: dapB.
  (S)-4-Hydroxymandelate => 4-Hydroxyphenylglyoxylate. (S)-4-Hydroxymandelate + Oxygen <=> 4-Hydroxyphenylglyoxylate + Hydrogen peroxide (R06633, EC 1.1.3.46). Catalysed by 4-hydroxymandelate oxidase: FRAAL3814.

Other genes on the map:
  asd (FRAAL0604): Aspartate-semialdehyde dehydrogenase (ASA dehydrogenase) (ASADH) [K00133; EC 1.2.1.11]
  asd-like (FRAAL2412): Aspartate-semialdehyde dehydrogenase like (ASA dehydrogenase) [K00133; EC 1.2.1.11]
